Organism: Physcomitrium patens
Source: MapMan bin assignment (PLAZA 5.0)

NADH:cytochrome-b5 reductase (2):
- LOC112284776 (NADH--cytochrome b5 reductase 1)
- LOC112293890 (NADH--cytochrome b5 reductase 1)

Shuttle hemoprotein (4):
LOC112274528 LOC112288047 LOC112291498 LOC112274689

MapMan bin: Cell wall organisation > cutin and suberin > cuticular lipid formation > alkane-forming pathway > CER1-CER3 alkane-forming complex > electron supply module
Identifier: 21.9.1.7.1.3
Parent bin: Cell wall organisation > cutin and suberin > cuticular lipid formation > alkane-forming pathway > CER1-CER3 alkane-forming complex
Child terms with annotated genes: Cell wall organisation > cutin and suberin > cuticular lipid formation > alkane-forming pathway > CER1-CER3 alkane-forming complex > electron supply module > NADH:cytochrome-b5 reductase (CBR) (2); Cell wall organisation > cutin and suberin > cuticular lipid formation > alkane-forming pathway > CER1-CER3 alkane-forming complex > electron supply module > electron shuttle hemoprotein (Cyt-b5) (4)
